Organism: Zea mays M37W
Source: MaizeGDB_E2P2_M37W E2P2 pathway table (computationally predicted pathway/genome database)

Reaction steps:
1. glycerone phosphate + NAD(P)H + H+ => sn-glycerol 3-phosphate + NAD(P)+ (EC 1.1.1.94)
   no enzyme is linked to this step in the database
2. an acyl-[acyl-carrier protein] + sn-glycerol 3-phosphate => a 2-lysophosphatidate + a soluble [acyl-carrier protein] (EC 2.3.1.15)
   enzyme: glycerol-3-phosphate 1-O-acyltransferase, encoded by Zm00032ab005700, Zm00032ab025540, Zm00032ab050410, Zm00032ab058540, Zm00032ab065880, Zm00032ab119020, Zm00032ab131000, Zm00032ab140890, Zm00032ab151470, Zm00032ab163770, Zm00032ab178470, Zm00032ab232400, Zm00032ab302280, Zm00032ab338250, Zm00032ab363600, Zm00032ab367260, Zm00032ab375100, Zm00032ab413210
3. a 2-lysophosphatidate + an acyl-[acyl-carrier protein] => a phosphatidate + a soluble [acyl-carrier protein] (EC 2.3.1.51)
   enzyme: 1-acylglycerol-3-phosphate O-acyltransferase, encoded by Zm00032ab106310, Zm00032ab118290, Zm00032ab155320, Zm00032ab171020, Zm00032ab228330, Zm00032ab304720
4. CTP + a phosphatidate + H+ => a CDP-diacylglycerol + diphosphate (EC 2.7.7.41)
   enzyme: phosphatidate cytidylyltransferase, encoded by Zm00032ab101250, Zm00032ab156720, Zm00032ab208580, Zm00032ab216060, Zm00032ab238520, Zm00032ab386590
5. a CDP-diacylglycerol + sn-glycerol 3-phosphate => CMP + a phosphatidylglycerophosphate + H+ (EC 2.7.8.5)
   enzyme: CDP-diacylglycerol--glycerol-3-phosphate 1-phosphatidyltransferase, encoded by Zm00032ab154940
6. a phosphatidylglycerophosphate + H2O => a phosphatidylglycerol + phosphate (EC 3.1.3.27)
   enzyme: phosphatidylglycerophosphatase, encoded by Zm00032ab154740

Genes (32): Zm00032ab005700, Zm00032ab025540, Zm00032ab050410, Zm00032ab058540, Zm00032ab065880, Zm00032ab119020, Zm00032ab131000, Zm00032ab140890, Zm00032ab151470, Zm00032ab163770, Zm00032ab178470, Zm00032ab232400, Zm00032ab302280, Zm00032ab338250, Zm00032ab363600, Zm00032ab367260, Zm00032ab375100, Zm00032ab413210, Zm00032ab106310, Zm00032ab118290, Zm00032ab155320, Zm00032ab171020, Zm00032ab228330, Zm00032ab304720, Zm00032ab101250, Zm00032ab156720, Zm00032ab208580, Zm00032ab216060, Zm00032ab238520, Zm00032ab386590, Zm00032ab154940, Zm00032ab154740

Pathway name: phosphatidylglycerol biosynthesis I (plastidic)

Identifier: PWY4FS-7
Pathway class: Phosphatidylglycerol Biosynthesis
Sub-pathways: CDP-diacylglycerol biosynthesis II
Evidence in the reference record: computational

Summary (from the reference record of this pathway):
This pathway occurs in the plastid. Plastid envelop and thylakoid membranes are predominated by glycolipids. Phosphatidylglycerol is the the only phospholipid found in chloroplast thylakoids, and is critical for the structural and functional integrity of the thylakoid membranes. In this pathway, phosphatidylglycerol is assembled de novo from the newly synthesized fatty acids (acyl-ACPs) within the plastid. It is also referred as the prokaryotic pathway. In Arabidopsis, this pathway accounts for about 85% of phosphatidylglycerol in the plastid.
